L-leucine degradation in Pterulicium gracile

Class: Amino-acid degradation. Proteins placed by automatic annotation (unreviewed entries).

Sub-pathway: (S)-3-hydroxy-3-methylglutaryl-CoA from 3-isovaleryl-CoA
Step 2 of 3: methylcrotonoyl-CoA carboxylase (EC 6.4.1.4). Genes: BDV98DRAFT_551799 (A0A5C3QBK1)
  3-methylbut-2-enoyl-CoA + hydrogencarbonate + ATP = 3-methyl-(2E)-glutaconyl-CoA + ADP + phosphate + H(+) [RHEA:13589]
